Methylglyoxal degradation in Zavarzinia aquatilis

Class: Secondary metabolite metabolism. Proteins placed by automatic annotation (unreviewed entries).

Sub-pathway: (R)-lactate from methylglyoxal
Step 2 of 2: hydroxyacylglutathione hydrolase (EC 3.1.2.6). Genes: gloB (DKG74_04875, A0A317EJG3)
  an S-(2-hydroxyacyl)glutathione + H2O = a 2-hydroxy carboxylate + glutathione + H(+) [RHEA:21864]
